Exchange and demand reactions in Desulfovibrio litoralis DSM 11393
Subsystem of EMBL GEMs Desulfovibrio litoralis DSM 11393, a genome-scale metabolic model of Desulfovibrio litoralis DSM 11393. It holds 112 reactions.

Boundary reactions, extracellular space, both ways: H2O; 2,3-diaminopropionate; Meso-2,6-Diaminoheptanedioate; H+; L-Leucine; 3-Methylbutanoic acid; L-alanine-D-glutamate-meso-2,6-diaminoheptanedioate; 4-Aminobenzoate; L-Alanine; Chloride; 4-Aminobutanoate; Acetaldehyde; Acetate; Phosphate; Adenosine; Ammonium; Adenine; D-Alanine; L-Glutamine; L-Threonine; Cys-Gly; Maltose; N-Acetyl-D-glucosamine(anhydrous)N-Acetylmuramic acid; Fe3+; Arsenite; Arsenate; Potassium; L-Proline; Methanol; Butyrate (n-C4:0); Benzyl alcohol; Benzoate; Calcium; Citrate; Magnesium; Mn2+; Co2+; Zinc; Succinate; Formate; Oxalate; CO2; Cytosine; Cu2+; O2; L-Glutamate; Decanoate (n-C10:0); Dodecanoate (n-C12:0); D-Lactate; Phosphoethanolamine KDO(2)-lipid (A); Hexadecanoate (n-C16:0); Hexadecenoate (n-C16:1); Octadecanoate (n-C18:0); Octadecenoate (n-C18:1); Tetradecanoate (n-C14:0); Ethanolamine; Ethanol; H2; Fe2+; Fumarate; Sn-Glycero-3-phosphoethanolamine; D-Galactarate; D-Gluconate; D-Glucuronate; Glycerol 3-phosphate; Glycolate; Glycerol; 4-Amino-4-deoxy-L-arabinose modified core oligosaccharide lipid A (G. metallireducens, variant 1); 4-Amino-4-deoxy-L-arabinose modified core oligosaccharide lipid A (G. metallireducens, variant 2); Guanine; Hydrogen sulfide; 4-Hydroxyphenylacetate; Hypoxanthine; Hexanoate (n-C6:0); Indole 3 acetaldehyde; L-Isoleucine; KDO(2)-lipid IV(A); KDO(2)-lipid (A); L-Lactate; D-Mannose 1-phosphate; L-Methionine; Molybdate; Nitrogen; Nitrite; Nitrate; Nitric oxide; Undecaprenyl diphosphate galactose-rhamnose-mannose-abequose-acetyl; Octanoate (n-C8:0); Phenylacetaldehyde; Phthiocerol dimycocerosate A (Mtb); (R)-Pantothenate; Propionate (n-C3:0); 1-Propanol; L-Prolinylglycine; Putrescine; Pyridoxamine; Pyridoxine; Pyruvate; Sulfate; L-Valine; Spermidine; Shikimate; Sulfite; Toluene; Thiosulfate; Tetradecenoate (n-C14:1); Undecaprenyl phosphate; Xanthosine.
Boundary reactions, cytosol, leaves the system: 4-Hydroxy-benzyl alcohol; 5'-deoxyribose; Bis-molybdopterin guanine dinucleotide; Siroheme.